(S)-3-hydroxy-3-methylglutaryl-CoA degradation in Corynespora cassiicola Philippines

Class: Metabolic intermediate metabolism. Proteins placed by automatic annotation (unreviewed entries).

Sub-pathway: acetoacetate from (S)-3-hydroxy-3-methylglutaryl-CoA
Step 1 of 1: hydroxymethylglutaryl-CoA lyase (EC 4.1.3.4). Genes: BS50DRAFT_552323 (A0A2T2NMT0), BS50DRAFT_521191 (A0A2T2NUC1)
  (3S)-3-hydroxy-3-methylglutaryl-CoA = acetoacetate + acetyl-CoA [RHEA:24404]
